Organism: Iodidimonas gelatinilytica. Proteins placed by automatic annotation (unreviewed entries).

Sub-pathway: L-glutamate and succinate from L-arginine
Step 2 of 5: N-succinylarginine dihydrolase (EC 3.5.3.23). Genes: astB (JCM17845_04880, A0A5A7MWM0)
  N(2)-succinyl-L-arginine + 2 H2O + 2 H(+) = N(2)-succinyl-L-ornithine + 2 NH4(+) + CO2 [RHEA:19533]
Step 4 of 5: succinylglutamate-semialdehyde dehydrogenase (EC 1.2.1.71). Genes: astD (JCM17845_04870, A0A5A7MX00)
  N-succinyl-L-glutamate 5-semialdehyde + NAD(+) + H2O = N-succinyl-L-glutamate + NADH + 2 H(+) [RHEA:10812]

Pathway: L-arginine degradation via AST pathway (amino-acid degradation) in Iodidimonas gelatinilytica.
